Organism: Coffea canephora

Inferred computationally, by protein orthology, from the curated rice pathway; names of forms and residue numbers follow that pathway's proteins.

Steps in order:

(1) glutathione peroxidase
Equation: H2O2 + 2 GSH → GSSG + 2 H2O
Takes place in: cytosol
Enzyme or catalyst: Glutathione peroxidase., glutathione peroxidase activity (EC 1.11.1.9)
Where:
  GSH = glutathionate(1-)
  GSSG = glutathione disulfide(2-)
  Glutathione peroxidase. = any of GSCOC_T00016018001, GSCOC_T00025339001, Homologues of glutathione peroxidase domain containing protein (LOC_OS04G46960.1)
  Homologues of glutathione peroxidase domain containing protein (LOC_OS04G46960.1) = any of GSCOC_T00030201001, GSCOC_T00030202001
Next: step 2

(2) Glutathione-disulfide reductase
Equation: GSSG + NADPH + H+ → 2 GSH + NADP+
Takes place in: cytosol
Enzyme or catalyst: Glutathione-disulfide reductase., glutathione-disulfide reductase (NADPH) activity (EC 1.8.1.7)
Where:
  Glutathione-disulfide reductase. = any of GSCOC_T00026615001, GSCOC_T00016150001
Next: step 1

Members (6): GSCOC_T00016018001, GSCOC_T00016150001, GSCOC_T00025339001, GSCOC_T00026615001, GSCOC_T00030201001, GSCOC_T00030202001

These steps make up the pathway: Glutathione redox reactions I
Plant Reactome R-CCN-1119437

Part of: Cofactor biosyntheses